5-phospho-alpha-D-ribose 1-diphosphate biosynthesis in Brevibacterium jeotgali

Class: Metabolic intermediate biosynthesis. Proteins placed by automatic annotation (unreviewed entries).

Sub-pathway: 5-phospho-alpha-D-ribose 1-diphosphate from D-ribose 5-phosphate (route I)
Step 1 of 1: ribose-phosphate diphosphokinase (EC 2.7.6.1). Genes: prs (BJEO58_02061, A0A2H1L6E1)
  D-ribose 5-phosphate + ATP = 5-phospho-alpha-D-ribose 1-diphosphate + AMP + H(+) [RHEA:15609]
